A KEGG organism pathway
Organism: Nonlabens tegetincola (Prokaryotes > Bacteria > Bacteroidota > Nonlabens)
Genes are placed on KEGG's reference pathway by orthology. The organism may not use every step.

Genes:
  BST91_01555: anthranilate synthase component I [K01657; EC 4.1.3.27]
  BST91_01545: aminodeoxychorismate/anthranilate synthase component II [K01658; EC 4.1.3.27]
  BST91_09075: hypothetical protein [K20276]
  BST91_09180: hypothetical protein [K20276]
  BST91_09215: hypothetical protein [K20276]
  BST91_06955: hypothetical protein [K20276]
  BST91_06960: hypothetical protein [K20276]
  BST91_04795: long-chain fatty acid--CoA ligase [K01897; EC 6.2.1.3]
  BST91_02310: riboflavin biosynthesis protein RibD [K11752; EC 3.5.4.26, 1.1.1.193]
  BST91_02430: ABC transporter substrate-binding protein [K02035]
  BST91_09460: peptide transporter [K02034]
  BST91_10435: ABC transporter ATP-binding protein [K02031, K02032]
  BST91_03795: serine protease [K14645; EC 3.4.21.-]
  BST91_08825: protein translocase subunit SecDF [K12257]
  BST91_09260: preprotein translocase subunit SecE [K03073]
  BST91_07250: preprotein translocase subunit SecG [K03075]
  BST91_01890: preprotein translocase subunit SecY [K03076]
  BST91_08755: preprotein translocase subunit YajC [K03210]
  secA (BST91_02395): preprotein translocase subunit SecA [K03070; EC 7.4.2.8]
  BST91_08340: signal recognition particle-docking protein FtsY [K03110]
  BST91_06770: signal recognition particle protein [K03106; EC 3.6.5.4]

Compounds on the reference map, across all species:
Oxygen; Orthophosphate; Sulfate; Succinate semialdehyde; 4-Aminobutanoate; L-Noradrenaline; L-Adrenaline; L-Fucose; N-Butyryl-L-homoserine lactone; N-(3-Oxooctanoyl)homoserine lactone; N-Heptanoylhomoserine lactone; N-(3-Hydroxy-7-cis-tetradecenoyl)homoserine lactone; 2-Heptyl-3-hydroxy-quinolone; AI-2; 3',5'-Cyclic diGMP; CAI-1; N-Acyl-L-homoserine lactone; cis-11-Methyl-2-dodecenoic acid; 2-Heptyl-4(1H)-quinolone; N-(4-Coumaroyl)-L-homoserine lactone; (4S)-4-Hydroxy-5-phosphooxypentane-2,3-dione; N-(3-Hydroxybutanoyl)-L-homoserine lactone; N-Hexanoyl-L-homoserine lactone; N-(3-Oxohexanoyl)-L-homoserine lactone; N-Octanoyl-L-homoserine lactone; N-3-Hydroxyoctanoyl-L-homoserine lactone; N-3-Oxo-dodecanoyl-L-homoserine lactone; cis-2-Dodecenoic acid; AIP-1; CSP; CSP; Blp; SHP2; SHP3; cCF10; iCF10; cAD1; iAD1; ComX pheromone; PhrA pentapeptide; PhrC pentapeptide; PhrE pentapeptide; PhrF pentapeptide; PhrG pentapeptide; PhrH pentapeptide; PhrK pentapeptide; NprX peptide; PapR peptide; AIP-2; AIP-3; AIP-4; AgrD peptide; AgrD1 peptide; GBAP; R-THMF

The pathway described above: Quorum sensing - Nonlabens tegetincola
KEGG pathway nsd02024
Class: Cellular Processes > Cellular community - prokaryotes

Quorum sensing (QS) is a regulatory system that allows bacteria to share information about cell density and adjust gene expression accordingly. All QS bacteria produce and release chemical signal molecules called autoinducers (AIs) that increase in concentration as a function of cell density. The most commonly studied AIs belong to one of the following three categories: acylated homoserine lactones, also referred to as AI-1, used by Gram-negative bacteria; peptide signals, used by Gram-positive bacteria; and AI-2, used by both Gram-negative and Gram-positive bacteria. QS can be divided into at least 4 steps: production of AIs by the bacterial cell; release of AIs, either actively or passively, into the surrounding environment; recognition of AIs by specific receptors; and leading to changes in gene regulation once they exceed a threshold concentration. The processes controlled by QS include virulence, competence, conjugation, antibiotic production, motility, sporulation, and biofilm formation.

Related pathways:
  Flagellar assembly
